Organism: Muribaculum intestinale YL27, genome GCF_001688845.2 (Bacteroidota); 3 of 8 orthologous groups of one pathway present.

- dxs, Deoxyxylulose-5-phosphate synthase (COG1154; EC 2.2.1.7): A4V02_RS05120 (WP_084273983.1, 649 aa)
  D-glyceraldehyde 3-phosphate + pyruvate + H(+) = 1-deoxy-D-xylulose 5-phosphate + CO2
- pdxA, 4-hydroxy-L-threonine phosphate dehydrogenase PdxA (COG1995; EC 1.1.1.262): A4V02_RS02175 (WP_068960026.1, 367 aa)
  4-(phosphooxy)-L-threonine + NAD(+) = 3-amino-2-oxopropyl phosphate + CO2 + NADH
- pdxJ, Pyridoxine 5'-phosphate synthase PdxJ (COG0854; EC 2.6.99.2): A4V02_RS02255 (WP_068960041.1, 237 aa)
  3-amino-2-oxopropyl phosphate + 1-deoxy-D-xylulose 5-phosphate = pyridoxine 5'-phosphate + phosphate + 2 H2O + H(+)
Not found in this genome: PdxB (COG1052), pdxK (COG2240), pdxH (COG0259), SNZ1 (COG0214), SNZ2 (COG0311)

Pathway or system: Pyridoxal phosphate biosynthesis.
